2-dehydro-3-deoxy-D-gluconate degradation in Citrobacter rodentium ICC168

Class: Carbohydrate acid metabolism. Proteins placed by automatic annotation (unreviewed entries).

Sub-pathway: D-glyceraldehyde 3-phosphate and pyruvate from 2-dehydro-3-deoxy-D-gluconate
Step 2 of 2: 2-dehydro-3-deoxy-phosphogluconate aldolase (EC 4.1.2.14); 2-dehydro-3-deoxy-phosphogluconate/2-dehydro-3-deoxy-6-phosphogalactonate aldolase (EC 4.1.2.55); (4S)-4-hydroxy-2-oxoglutarate aldolase (EC 4.1.3.42). Genes: eda (ROD_18901, D2TMT8)
  2-dehydro-3-deoxy-6-phospho-D-gluconate = D-glyceraldehyde 3-phosphate + pyruvate [RHEA:17089]
  (4S)-4-hydroxy-2-oxoglutarate = glyoxylate + pyruvate [RHEA:35639]
